Lyases: other lyases (EC 4.99) in the metabolic network rhea_BACCR of Bacillus cereus (strain ATCC 14579 / DSM 31 / CCUG 7414 / JCM 2152 / NBRC 15305 / NCIMB 9373 / NCTC 2599 / NRRL B-3711)

- coproporphyrin ferrochelatase: Fe-coproporphyrin III + 2 H(+) <=> Fe(2+) + coproporphyrin III [generic compartment 1]. Genes: BC_1069 or hemH. EC 4.99.1.9
